Pathway: Fatty acid biosynthesis - Streptomyces collinus
KEGG pathway sci00061
Organism: Streptomyces collinus (Prokaryotes > Bacteria > Actinomycetota > Streptomyces)
The steps and any description are KEGG's general ones. This genome's genes are matched to them by orthology.
Only part of this genome's gene assignments is listed here.
Class: Metabolism > Lipid metabolism

Fatty acid biosynthesis, initiation (module M00082, partly present):
1) Acetyl-CoA <=> Malonyl-CoA. ATP + Acetyl-CoA + HCO3- <=> ADP + Orthophosphate + Malonyl-CoA (R00742, EC 6.4.1.2). Catalysed by acetyl-CoA/propionyl-CoA/long-chain acyl-CoA carboxylase, biotin carboxylase, biotin carboxyl carrier protein: B446_23085.
2) Malonyl-CoA => Malonyl-[acyl-carrier protein]. Malonyl-CoA + Acyl-carrier protein <=> CoA + Malonyl-[acyl-carrier protein] (R01626, EC 2.3.1.39). Catalysed by [acyl-carrier-protein] S-malonyltransferase: kirCII (B446_01635), B446_12460, kirCII (B446_33655).
3) From the substrate of step 1: Acetyl-CoA => Acetyl-[acyl-carrier protein]. Reaction R01624.
4) Acetyl-[acyl-carrier protein] + Malonyl-[acyl-carrier protein] => Acetoacetyl-[acp]. Acetyl-[acyl-carrier protein] + Malonyl-[acyl-carrier protein] <=> Acetoacetyl-[acp] + CO2 + Acyl-carrier protein (R04355, EC 2.3.1.179). Catalysed by 3-oxoacyl-[acyl-carrier-protein] synthase II: B446_12475, B446_23750.
- Alternative to steps 3-4: Acetyl-CoA + Malonyl-[acyl-carrier protein] => Acetoacetyl-[acp]. Acetyl-CoA + Malonyl-[acyl-carrier protein] <=> Acetoacetyl-[acp] + CoA + CO2 (R10707, EC 2.3.1.180). Catalysed by 3-oxoacyl-[acyl-carrier-protein] synthase III: B446_12465, B446_13385, B446_27925, B446_30165, B446_31420.

Further reactions:
- Acetoacetyl-[acp] <=> (3R)-3-Hydroxybutanoyl-[acyl-carrier protein]. (3R)-3-Hydroxybutanoyl-[acyl-carrier protein] + NADP+ <=> Acetoacetyl-[acp] + NADPH + H+ (R04533, EC 1.1.1.100). Catalysed by 3-oxoacyl-[acyl-carrier protein] reductase: B446_06940, B446_09400, B446_09515, B446_23760, B446_26935, B446_29300.
- Butyryl-[acp] + Malonyl-[acyl-carrier protein] => 3-Oxohexanoyl-[acp]. Butyryl-[acp] + Malonyl-[acyl-carrier protein] <=> 3-Oxohexanoyl-[acp] + CO2 + Acyl-carrier protein (R04952, EC 2.3.1.179). Catalysed by 3-oxoacyl-[acyl-carrier-protein] synthase II: B446_12475, B446_23750.
- 3-Oxohexanoyl-[acp] <=> (3R)-3-Hydroxyhexanoyl-[acyl-carrier protein]. (3R)-3-Hydroxyhexanoyl-[acyl-carrier protein] + NADP+ <=> 3-Oxohexanoyl-[acp] + NADPH + H+ (R04953, EC 1.1.1.100). Catalysed by 3-oxoacyl-[acyl-carrier protein] reductase: B446_06940, B446_09400, B446_09515, B446_23760, B446_26935, B446_29300.
- Hexanoyl-[acp] + Malonyl-[acyl-carrier protein] => 3-Oxooctanoyl-[acp]. Hexanoyl-[acp] + Malonyl-[acyl-carrier protein] <=> 3-Oxooctanoyl-[acp] + CO2 + Acyl-carrier protein (R04957, EC 2.3.1.179). Catalysed by 3-oxoacyl-[acyl-carrier-protein] synthase II: B446_12475, B446_23750.
- 3-Oxooctanoyl-[acp] <=> (3R)-3-Hydroxyoctanoyl-[acyl-carrier protein]. (3R)-3-Hydroxyoctanoyl-[acyl-carrier protein] + NADP+ <=> 3-Oxooctanoyl-[acp] + NADPH + H+ (R04536, EC 1.1.1.100). Catalysed by 3-oxoacyl-[acyl-carrier protein] reductase: B446_06940, B446_09400, B446_09515, B446_23760, B446_26935, B446_29300.
- Octanoyl-[acp] + Malonyl-[acyl-carrier protein] => 3-Oxodecanoyl-[acp]. Octanoyl-[acp] + Malonyl-[acyl-carrier protein] <=> 3-Oxodecanoyl-[acp] + CO2 + Acyl-carrier protein (R04960, EC 2.3.1.179). Catalysed by 3-oxoacyl-[acyl-carrier-protein] synthase II: B446_12475, B446_23750.
- 3-Oxodecanoyl-[acp] <=> (3R)-3-Hydroxydecanoyl-[acyl-carrier protein]. (3R)-3-Hydroxydecanoyl-[acyl-carrier protein] + NADP+ <=> 3-Oxodecanoyl-[acp] + NADPH (R04534, EC 1.1.1.100). Catalysed by 3-oxoacyl-[acyl-carrier protein] reductase: B446_06940, B446_09400, B446_09515, B446_23760, B446_26935, B446_29300.
- Decanoyl-[acp] + Malonyl-[acyl-carrier protein] => 3-Oxododecanoyl-[acp]. Decanoyl-[acp] + Malonyl-[acyl-carrier protein] <=> 3-Oxododecanoyl-[acp] + CO2 + Acyl-carrier protein (R04963, EC 2.3.1.179). Catalysed by 3-oxoacyl-[acyl-carrier-protein] synthase II: B446_12475, B446_23750.
- 3-Oxododecanoyl-[acp] <=> (3R)-3-Hydroxydodecanoyl-[acyl-carrier protein]. (3R)-3-Hydroxydodecanoyl-[acyl-carrier protein] + NADP+ <=> 3-Oxododecanoyl-[acp] + NADPH + H+ (R04964, EC 1.1.1.100). Catalysed by 3-oxoacyl-[acyl-carrier protein] reductase: B446_06940, B446_09400, B446_09515, B446_23760, B446_26935, B446_29300.
- Dodecanoyl-[acyl-carrier protein] + Malonyl-[acyl-carrier protein] => 3-Oxotetradecanoyl-[acp]. Dodecanoyl-[acyl-carrier protein] + Malonyl-[acyl-carrier protein] <=> 3-Oxotetradecanoyl-[acp] + CO2 + Acyl-carrier protein (R04726, EC 2.3.1.179). Catalysed by 3-oxoacyl-[acyl-carrier-protein] synthase II: B446_12475, B446_23750.
- 3-Oxotetradecanoyl-[acp] <=> (3R)-3-Hydroxytetradecanoyl-[acyl-carrier protein]. (3R)-3-Hydroxytetradecanoyl-[acyl-carrier protein] + NADP+ <=> 3-Oxotetradecanoyl-[acp] + NADPH + H+ (R04566, EC 1.1.1.100). Catalysed by 3-oxoacyl-[acyl-carrier protein] reductase: B446_06940, B446_09400, B446_09515, B446_23760, B446_26935, B446_29300.
- Tetradecanoyl-[acp] + Malonyl-[acyl-carrier protein] => 3-Oxohexadecanoyl-[acp]. Tetradecanoyl-[acp] + Malonyl-[acyl-carrier protein] <=> 3-Oxohexadecanoyl-[acp] + CO2 + Acyl-carrier protein (R04968, EC 2.3.1.179). Catalysed by 3-oxoacyl-[acyl-carrier-protein] synthase II: B446_12475, B446_23750.
- 3-Oxohexadecanoyl-[acp] <=> (3R)-3-Hydroxypalmitoyl-[acyl-carrier protein]. (3R)-3-Hydroxypalmitoyl-[acyl-carrier protein] + NADP+ <=> 3-Oxohexadecanoyl-[acp] + NADPH + H+ (R04543, EC 1.1.1.100). Catalysed by 3-oxoacyl-[acyl-carrier protein] reductase: B446_06940, B446_09400, B446_09515, B446_23760, B446_26935, B446_29300.
- Hexadecanoic acid => Palmitoyl-CoA. ATP + Hexadecanoic acid + CoA <=> AMP + Palmitoyl-CoA + Diphosphate (R01280, EC 6.2.1.3). Catalysed by long-chain-fatty-acid---CoA ligase: B446_03290, B446_04170, B446_04750, B446_08775, B446_11175, B446_13235, B446_13350, B446_21400, B446_30135, B446_31050.
- Acyl-[acyl-carrier protein] + Malonyl-[acyl-carrier protein] => 3-Oxoacyl-[acyl-carrier protein]. Acyl-[acyl-carrier protein] + Malonyl-[acyl-carrier protein] <=> 3-Oxoacyl-[acyl-carrier protein] + CO2 + Acyl-carrier protein (R02768, EC 2.3.1.179). Catalysed by 3-oxoacyl-[acyl-carrier-protein] synthase II: B446_12475, B446_23750.
- 3-Oxoacyl-[acyl-carrier protein] <=> (3R)-3-Hydroxyacyl-[acyl-carrier protein]. (3R)-3-Hydroxyacyl-[acyl-carrier protein] + NADP+ <=> 3-Oxoacyl-[acyl-carrier protein] + NADPH + H+ (R02767, EC 1.1.1.100). Catalysed by 3-oxoacyl-[acyl-carrier protein] reductase: B446_06940, B446_09400, B446_09515, B446_23760, B446_26935, B446_29300.
- Hexadecanoyl-[acp] + Malonyl-[acyl-carrier protein] => 3-Oxostearoyl-[acp]. Hexadecanoyl-[acp] + Malonyl-[acyl-carrier protein] <=> 3-Oxostearoyl-[acp] + Acyl-carrier protein + CO2 (R07762, EC 2.3.1.179). Catalysed by 3-oxoacyl-[acyl-carrier-protein] synthase II: B446_12475, B446_23750.
- 3-Oxostearoyl-[acp] <=> (3R)-3-Hydroxyoctadecanoyl-[acyl-carrier protein]. 3-Oxostearoyl-[acp] + NADPH + H+ <=> (3R)-3-Hydroxyoctadecanoyl-[acyl-carrier protein] + NADP+ (R07763, EC 1.1.1.100). Catalysed by 3-oxoacyl-[acyl-carrier protein] reductase: B446_06940, B446_09400, B446_09515, B446_23760, B446_26935, B446_29300.
- Octadecanoyl-[acyl-carrier protein] => Oleoyl-[acyl-carrier protein]. Octadecanoyl-[acyl-carrier protein] + 2 Reduced ferredoxin + Oxygen + 2 H+ <=> Oleoyl-[acyl-carrier protein] + 2 Oxidized ferredoxin + 2 H2O (R03370, EC 1.14.19.2). Catalysed by acyl-[acyl-carrier protein] desaturase: B446_30650.
- Hexadecanoyl-[acp] => Hexadecenoyl-[acyl-carrier protein]. Hexadecanoyl-[acp] + 2 Reduced ferredoxin + Oxygen + 2 H+ <=> Hexadecenoyl-[acyl-carrier protein] + 2 Oxidized ferredoxin + 2 H2O (R08161, EC 1.14.19.2). Catalysed by acyl-[acyl-carrier protein] desaturase: B446_30650.
- Long-chain fatty acid => Long-chain acyl-CoA. ATP + Long-chain fatty acid + CoA <=> AMP + Diphosphate + Long-chain acyl-CoA (R00390, EC 6.2.1.3). Catalysed by long-chain-fatty-acid---CoA ligase: B446_03290, B446_04170, B446_04750, B446_08775, B446_11175, B446_13235, B446_13350, B446_21400, B446_30135, B446_31050.

Modules complete in this genome:
- beta-Oxidation, acyl-CoA synthesis (M00086)
